L-kynurenine degradation in Micromonospora humi

Class: Amino-acid degradation. Proteins placed by automatic annotation (unreviewed entries).

Sub-pathway: L-alanine and anthranilate from L-kynurenine
Step 1 of 1: kynureninase (EC 3.7.1.3). Genes: kynU (GA0070213_114142, A0A1C5JVN4)
  L-kynurenine + H2O = anthranilate + L-alanine + H(+) [RHEA:16813]
  3-hydroxy-L-kynurenine + H2O = 3-hydroxyanthranilate + L-alanine + H(+) [RHEA:25143]
